Arginine biosynthesis in Agrobacterium fabrum C58

Genome GCF_000092025.1 (Alphaproteobacteria); 12 of 12 orthologous groups present.

- ArgA, N-acetylglutamate synthase (COG1246; EC 2.3.1.1): ATU_RS06540 (WP_006312626.1, 157 aa), ATU_RS08515 (WP_010971837.1, 151 aa), ATU_RS15720 (WP_010973004.1, 291 aa)
- ArgJ, Glutamate N-acetyltransferase (ornithine transacetylase) (COG1364; EC 2.3.1.1;EC 2.3.1.35): ATU_RS16295 (WP_010973106.1, 413 aa)
- ArgB, N-acetylglutamate kinase (COG0548; EC 2.7.2.8): ATU_RS01830 (WP_006310227.1, 294 aa)
- ArgC, N-acetyl-gamma-glutamylphosphate reductase (COG0002; EC 1.2.1.38): ATU_RS06145 (WP_010971495.1, 310 aa)
- ArgD, Acetylornithine aminotransferase (COG0160; EC 2.6.1.11): ATU_RS25110 (WP_010974511.1, 445 aa), ATU_RS25350 (WP_010974558.1, 435 aa)
- ArgD, Acetylornithine aminotransferase (COG4992; EC 2.6.1.11;EC 2.6.1.17): ATU_RS02055 (WP_010970888.1, 399 aa)
- ArgE, Acetylornithine deacetylase (COG0624; EC 3.5.1.16): ATU_RS00515 (WP_010970659.1, 463 aa), ATU_RS01780 (WP_010970848.1, 398 aa), ATU_RS11620 (WP_035255878.1, 415 aa), ATU_RS14135 (WP_010972730.1, 413 aa), ATU_RS15725 (WP_010973005.1, 374 aa), ATU_RS26165 (WP_010974707.1, 387 aa)
- CarA, Carbamoylphosphate synthase small subunit (COG0505; EC 6.3.5.5): ATU_RS10595 (WP_010972111.1, 401 aa)
- CarB, Carbamoylphosphate synthase large subunit (COG0458; EC 6.3.5.5): ATU_RS10640 (WP_010972119.1, 1162 aa)
- ArgF, Ornithine carbamoyltransferase (COG0078; EC 2.1.3.3): ATU_RS02060 (WP_010970889.1, 305 aa)
- ArgG, Argininosuccinate synthase (COG0137; EC 6.3.4.5): ATU_RS12985 (WP_010972477.1, 407 aa)
- ArgH, Argininosuccinate lyase (COG0165; EC 4.3.2.1): ATU_RS16700 (WP_006316155.1, 466 aa), ATU_RS21810 (WP_035257217.1, 504 aa)
